One subsystem of 93221.13 (emmamglass/ProbioticsAndWomensHealth), a genome-scale metabolic model of Pandoraea pulmonicola: 8 reactions and 16 genes.
The model file names no subsystems; reactions are grouped by the subsystem or pathway that their identifiers have in BiGG, VMH, KEGG or MetaCyc, so a group may be only a fragment of its pathway.
Gene identifiers with a prefix, such as rgu:A4W93_04245, appear to be sequence matches in KEGG and can belong to other species.

1. Hexokinase, EC 2.7.1.1, 2.7.1.2
   D-Glucose + ATP <=> D-glucose-6-phosphate + ADP + H+  (cytosol)
   Genes: rgu:A4W93_04245 or pve:UC34_05890 or ppul:RO07_14750 or azr:CJ010_12065 or mnr:ACZ75_24340

2. Myo-Inositol-1(Or 4)-Monophosphatase, EC 3.1.3.25
   Inositol 3-phosphate + H2O => Phosphate + L-Inositol  (cytosol)
   Genes: ppul:RO07_18380 or ppul:RO07_16500

3. myo-Inositol:NAD+ 2-oxidoreductase, EC 1.1.1.18
   NAD + L-Inositol <=> 2-Inosose + NADH + H+  (cytosol)
   Genes: muh:HYN43_022425

4. ATP:streptomycin 6-phosphotransferase, EC 2.7.1.72
   Streptomycin + ATP <=> Streptomycin 6-phosphate + ADP + H+  (cytosol)
   Genes: cbd:CBUD_1665 or ppul:RO07_24270

5. Dttp:Alpha-D-Glucose-1-Phosphate Thymidylyltransferase, EC 2.7.7.24
   Glucose-1-phosphate + TTP <=> PPi + dTDPglucose  (cytosol)
   Genes: ppul:RO07_02695

6. Dtdp-Glucose 4,6-Dehydratase, EC 4.2.1.46
   dTDPglucose => H2O + dTDP-4-oxo-6-deoxy-D-glucose  (cytosol)
   Genes: ppul:RO07_02700 or hma:rrnAC2178

7. dTDP-4-dehydro-6-deoxy-D-glucose 3,5-epimerase, EC 5.1.3.13
   dTDP-4-oxo-6-deoxy-D-glucose <=> dTDP-4-oxo-L-rhamnose  (cytosol)
   Genes: lib:E4T55_12895 or ppul:RO07_02690

8. Dtdp-4-Dehydrorhamnose Reductase, EC 1.1.1.133
   NADPH + H+ + dTDP-4-oxo-L-rhamnose <=> dTDP-rhamnose + NADP  (cytosol)
   Genes: ppul:RO07_19125

Genes: lib:E4T55_12895, ppul:RO07_02690, rgu:A4W93_04245, pve:UC34_05890, ppul:RO07_14750, azr:CJ010_12065, mnr:ACZ75_24340, ppul:RO07_02700, hma:rrnAC2178, ppul:RO07_18380, ppul:RO07_16500, cbd:CBUD_1665, ppul:RO07_24270, ppul:RO07_02695, ppul:RO07_19125, muh:HYN43_022425

Subsystem: Streptomycin biosynthesis